Organism: Diaporthe helianthi. Proteins placed by automatic annotation (unreviewed entries).

Member: ribonucleoside-diphosphate reductase (EC 1.17.4.1). Genes: DHEL01_v209576 (A0A2P5HP42)
  a 2'-deoxyribonucleoside 5'-diphosphate + [thioredoxin]-disulfide + H2O = a ribonucleoside 5'-diphosphate + [thioredoxin]-dithiol [RHEA:23252]

Pathway: DNA replication (genetic information processing) in Diaporthe helianthi.
